Protein homeostasis > protein quality control > ribosome-associated chaperone activities > NAC chaperone heterodimer > subunit beta
Glycine max, MapMan bin assignment (PLAZA 5.0)

Identifier: 19.1.2.1.2
Parent bin: Protein homeostasis > protein quality control > ribosome-associated chaperone activities > NAC chaperone heterodimer

Genes assigned to this bin (4):
LOC100306292 LOC100499834 LOC100500153 LOC100500678
